ADP-L-glycero-beta-D-manno-heptose biosynthesis in Campylobacter devanensis

Class: Nucleotide-sugar biosynthesis. Proteins placed by automatic annotation (unreviewed entries).

Sub-pathway: ADP-L-glycero-beta-D-manno-heptose from D-glycero-beta-D-manno-heptose 7-phosphate
Step 1 of 4: D-glycero-beta-D-manno-heptose-7-phosphate kinase (EC 2.7.1.167); D-glycero-beta-D-manno-heptose 1-phosphate adenylyltransferase (EC 2.7.7.70). Genes: waaE (CIGN_1510, A0A1X9SU57)
  D-glycero-beta-D-manno-heptose 7-phosphate + ATP = D-glycero-beta-D-manno-heptose 1,7-bisphosphate + ADP + H(+) [RHEA:27473]
  D-glycero-beta-D-manno-heptose 1-phosphate + ATP + H(+) = ADP-D-glycero-beta-D-manno-heptose + diphosphate [RHEA:27465]
